Carnitine biosynthesis in Dissoconium aciculare CBS 342.82

Class: Amine and polyamine biosynthesis. Proteins placed by automatic annotation (unreviewed entries).

Other members. Genes: K489DRAFT_123840 (A0A6J3MFU3)
